Phytoene biosynthesis in Rhodococcus ruber BKS 20-38

Class: Carotenoid biosynthesis. Proteins placed by automatic annotation (unreviewed entries).

Other members. Genes: G352_00287 (M3A3G1)
